Organism: Homo sapiens

Predicted complexes listed under this subunit:
1. TEDC2, TEDC1, [this subunit] [hu.MAP3]

Subunit: TUBE1